Pathway: Streptomycin biosynthesis - Pseudomonas parafulva
KEGG pathway ppv00521
Organism: Pseudomonas parafulva (Prokaryotes > Bacteria > other Gammaproteobacteria > Pseudomonas)
Derived from the reference map by orthology, which does not show that the pathway is active here.
Class: Metabolism > Biosynthesis of other secondary metabolites

[dTDP-L-Rha biosynthesis, Glc-1P => dTDP-L-Rha (module M00793, complete in this genome)]
1) D-Glucose 1-phosphate => dTDP-glucose. dTTP + D-Glucose 1-phosphate <=> Diphosphate + dTDP-glucose (R02328, EC 2.7.7.24). Catalysed by glucose-1-phosphate thymidylyltransferase: NJ69_17180, NJ69_11675.
2) dTDP-glucose => dTDP-4-oxo-6-deoxy-D-glucose. dTDP-glucose <=> dTDP-4-oxo-6-deoxy-D-glucose + H2O (R06513, EC 4.2.1.46). Catalysed by dTDP-glucose 4,6-dehydratase: NJ69_11680.
3) dTDP-4-oxo-6-deoxy-D-glucose <=> dTDP-4-dehydro-beta-L-rhamnose (R06514, EC 5.1.3.13). Catalysed by dTDP-4-dehydrorhamnose 3,5-epimerase: NJ69_17185.
4) dTDP-4-dehydro-beta-L-rhamnose => dTDP-L-rhamnose. dTDP-L-rhamnose + NADP+ <=> dTDP-4-dehydro-beta-L-rhamnose + NADPH + H+ (R02777, EC 1.1.1.133). Catalysed by dTDP-4-dehydrorhamnose reductase: NJ69_16065, NJ69_17190.

[Further reactions]
- D-Glucose 1-phosphate <=> D-Glucose 6-phosphate (R08639, EC 5.4.2.2). Catalysed by phosphoglucomutase: NJ69_08420; phosphomannomutase / phosphoglucomutase: NJ69_18405.
- 1D-myo-Inositol 3-phosphate => myo-Inositol. 1D-myo-Inositol 3-phosphate + H2O <=> myo-Inositol + Orthophosphate (R01187, EC 3.1.3.25). Catalysed by myo-inositol-1(or 4)-monophosphatase: NJ69_01010.
- D-Glucose => D-Glucose 6-phosphate. ATP + D-Glucose <=> ADP + D-Glucose 6-phosphate (R00299, EC 2.7.1.2). Catalysed by glucokinase: NJ69_01620.

[Modules complete in this genome]
- dTDP-L-Rha biosynthesis, Glc-1P => dTDP-L-Rha (M00793)
